# Carbohydrate metabolism > gluconeogenesis > cytosolic fructose-1,6-bisphosphatase

Organism: Cenchrus purpureus
Source: MapMan bin assignment (PLAZA 5.0)

Genes assigned to this bin (4):
- GWHGAORA003123
- GWHGAORA030806
- GWHGAORA038068
- GWHGAORA045554

Identifier: 3.10.3
Parent bin: Carbohydrate metabolism > gluconeogenesis
